Aminosugar metabolism in Ruminococcus torques L2 14
Subsystem of AGORA2 Ruminococcus torques L2 14, a genome-scale metabolic model of Ruminococcus torques L2 14, version 2.01. It holds 12 reactions and 14 genes.

reaction | equation | compartment | EC | gene rule | PMID
N-Acetylneuraminate lyase | N-acetylneuraminate → N-acetyl-D-mannosamine + Pyruvate | cytosol | 4.1.3.3 | 657313.3.peg.2276 | -
N-Acetyl-D-Mannosamine Kinase | N-acetyl-D-mannosamine + ATP → N-acetyl-D-mannosamine 6-phosphate(2-) + ADP + proton | cytosol | 2.7.1.60 | 657313.3.peg.2279 | -
N-acetylmannosamine 6-phosphate epimerase | N-acetyl-D-mannosamine 6-phosphate(2-) ⇌ N-acetyl-D-glucosamine 6-phosphate(2-) | cytosol | 5.1.3.9 | 657313.3.peg.2275 | -
N-Acetylglucosamine-6-Phosphate Deacetylase | N-acetyl-D-glucosamine 6-phosphate(2-) + Water → Acetate + D-Glucosamine 6-phosphate | cytosol | 3.5.1.25 | 657313.3.peg.2281 or 657313.3.peg.808 | -
Glucosamine-6-Phosphate Deaminase | D-Glucosamine 6-phosphate + Water → D-Fructose 6-phosphate + Ammonium | cytosol | 3.5.99.6 | 657313.3.peg.2273 or 657313.3.peg.809 | -
Glutamine-Fructose-6-Phosphate Transaminase | D-Fructose 6-phosphate + L-glutamine → D-Glucosamine 6-phosphate + L-glutamate | cytosol | 2.6.1.16 | 657313.3.1329.peg | -
UDP-N-Acetylglucosamine Diphosphorylase | N-Acetyl-D-glucosamine 1-phosphate + proton + UTP → Diphosphate + UDP-N-acetyl-alpha-D-glucosamine(2-) | cytosol | 2.7.7.23 | 657313.3.2578_4_5.peg | -
UDP-N-acetylglucosamine 2-epimerase | UDP-N-acetyl-alpha-D-glucosamine(2-) ⇌ UDP-N-acetyl-D-mannosamine | cytosol | 5.1.3.14 | - | -
beta-1,4-N-acetylmannosaminyltransferase | UDP-N-acetyl-D-mannosamine + Undecaprenyl diphospho N-acetyl-glucosamine ⇌ N-Acetyl-beta-D-mannosaminyl-1,4-N-acetyl-D- glucosaminyldiphosphoundecaprenol + proton + UDP | cytosol | 2.4.1.187 | 657313.3.peg.404 or 657313.3.peg.504 | -
UDP-N-Acetylglucosamine 4-Epimerase | UDP-N-acetyl-alpha-D-glucosamine(2-) ⇌ UDP-N-acetyl-D-galactosamine(2-) | cytosol | 5.1.3.7 | 657313.3.peg.2568 | -
UDP-N-acetylglucosamine 1-carboxyvinyltransferase (EC 2.5.1.7) | Phosphoenolpyruvate + UDP-N-acetyl-alpha-D-glucosamine(2-) ⇌ hydrogenphosphate + UDP-N-acetyl-3-O-(1-carboxyvinyl)-D-glucosamine | cytosol | 2.5.1.7 | 657313.3.peg.2914 | -
UDPgalactopyranose mutase | UDP-D-galactose(2-) → UDP-D-galacto-1,4-furanose | cytosol | 5.4.99.9 | 657313.3.peg.2116 | -

Genes: 657313.3.peg.2276, 657313.3.peg.2281, 657313.3.peg.808, 657313.3.peg.2275, 657313.3.peg.2279, 657313.3.peg.2273, 657313.3.peg.809, 657313.3.1329.peg, 657313.3.peg.404, 657313.3.peg.504, 657313.3.peg.2568, 657313.3.peg.2914, 657313.3.2578_4_5.peg, 657313.3.peg.2116